A KEGG organism pathway
Organism: Haliotis rubra (blacklip abalone) (Eukaryotes > Animals > other Protostomes > Mollusks)
Genes are placed on KEGG's reference pathway by orthology. The organism may not use every step.

[Reactions]
3-Methyl-2-oxobutanoic acid => L-Valine. L-Valine + 2-Oxoglutarate <=> 3-Methyl-2-oxobutanoic acid + L-Glutamate (R01214, EC 2.6.1.42). Catalysed by branched-chain amino acid aminotransferase: 124275701.
(S)-3-Methyl-2-oxopentanoic acid => L-Isoleucine. L-Isoleucine + 2-Oxoglutarate <=> (S)-3-Methyl-2-oxopentanoic acid + L-Glutamate (R02199, EC 2.6.1.42). Catalysed by branched-chain amino acid aminotransferase: 124275701.
L-Threonine => 2-Oxobutanoate. L-Threonine <=> 2-Oxobutanoate + Ammonia (R00996, EC 4.3.1.19). Catalysed by threonine dehydratase: 124255698; L-serine/L-threonine ammonia-lyase: 124268439.
L-Leucine <=> 4-Methyl-2-oxopentanoate. L-Leucine + 2-Oxoglutarate <=> 4-Methyl-2-oxopentanoate + L-Glutamate (R01090, EC 2.6.1.42). Catalysed by branched-chain amino acid aminotransferase: 124275701.

Name of this pathway: Valine, leucine and isoleucine biosynthesis - Haliotis rubra (blacklip abalone)
KEGG pathway hrj00290
Class: Metabolism > Amino acid metabolism
